Pathway: Mismatch repair - Lysobacter soli
KEGG pathway lsol03430
Organism: Lysobacter soli (Prokaryotes > Bacteria > other Gammaproteobacteria > Lysobacter)
Genes are placed on KEGG's reference pathway by orthology. The organism may not use every step.
Class: Genetic Information Processing > Replication and repair

Genes
mutS (GOY17_06595): DNA mismatch repair protein MutS [K03555]
mutL (GOY17_06860): DNA mismatch repair endonuclease MutL [K03572]
uvrD (GOY17_01215): DNA helicase II [K03657; EC 5.6.2.4]
sbcB (GOY17_11500): exodeoxyribonuclease I [K01141; EC 3.1.11.1]
GOY17_12415: exodeoxyribonuclease VII large subunit [K03601; EC 3.1.11.6]
GOY17_05985: exodeoxyribonuclease VII small subunit [K03602; EC 3.1.11.6]
recJ (GOY17_10545): single-stranded-DNA-specific exonuclease RecJ [K07462; EC 3.1.-.-]
ssb (GOY17_14315): single-stranded DNA-binding protein [K03111]
dnaE (GOY17_06010): DNA polymerase III subunit alpha [K02337; EC 2.7.7.7]
dnaN (GOY17_00010): DNA polymerase III subunit beta [K02338; EC 2.7.7.7]
GOY17_12695: DNA polymerase III subunit gamma/tau [K02343; EC 2.7.7.7]
GOY17_05895: DNA polymerase III subunit delta [K02340; EC 2.7.7.7]
GOY17_12585: DNA polymerase III subunit delta' [K02341; EC 2.7.7.7]
dnaQ (GOY17_12770): DNA polymerase III subunit epsilon [K02342; EC 2.7.7.7]
GOY17_03615: DNA polymerase III subunit chi [K02339; EC 2.7.7.7]
ligA (GOY17_07640): NAD-dependent DNA ligase LigA [K01972; EC 6.5.1.2]
